A KEGG organism pathway
Organism: Moraxella canis (Prokaryotes > Bacteria > other Gammaproteobacteria > Moraxella)
Derived from the reference map by orthology, which does not show that the pathway is active here.
Only part of this genome's gene assignments is listed here.

[Reactions]
  Glycerone phosphate => D-Glyceraldehyde 3-phosphate. D-Glyceraldehyde 3-phosphate <=> Glycerone phosphate (R01015, EC 5.3.1.1). Catalysed by triosephosphate isomerase (TIM): tpiA (U0021_04220).

Name of this pathway: Inositol phosphate metabolism - Moraxella canis
KEGG pathway mcah00562
Class: Metabolism > Carbohydrate metabolism
